A KEGG organism pathway
Organism: Metamycoplasma faucium (Prokaryotes > Bacteria > Mycoplasmatota > Metamycoplasma)
Derived from the reference map by orthology, which does not show that the pathway is active here.
Only part of this genome's gene assignments is listed here.

[Reactions]
- L-Tyrosine => L-Tyrosyl-tRNA(Tyr). ATP + L-Tyrosine + tRNA(Tyr) <=> AMP + Diphosphate + L-Tyrosyl-tRNA(Tyr) (R02918, EC 6.1.1.1). Catalysed by tyrosyl-tRNA synthetase: tyrS (LQ356_02565).
- L-Alanine => L-Alanyl-tRNA. ATP + L-Alanine + tRNA(Ala) <=> AMP + Diphosphate + L-Alanyl-tRNA (R03038, EC 6.1.1.7). Catalysed by alanyl-tRNA synthetase: alaS (LQ356_02925).
- L-Arginine => L-Arginyl-tRNA(Arg). ATP + L-Arginine + tRNA(Arg) <=> AMP + Diphosphate + L-Arginyl-tRNA(Arg) (R03646, EC 6.1.1.19). Catalysed by arginyl-tRNA synthetase: argS (LQ356_01225).
- L-Asparagine => L-Asparaginyl-tRNA(Asn). ATP + L-Asparagine + tRNA(Asn) <=> AMP + Diphosphate + L-Asparaginyl-tRNA(Asn) (R03648, EC 6.1.1.22). Catalysed by asparaginyl-tRNA synthetase: asnS (LQ356_00525).
- L-Asparaginyl-tRNA(Asn) => L-Aspartyl-tRNA(Asn). L-Asparaginyl-tRNA(Asn) + L-Glutamate + Orthophosphate + ADP <=> L-Aspartyl-tRNA(Asn) + L-Glutamine + ATP + H2O (R04212, EC 6.3.5.6). Catalysed by aspartyl-tRNA(Asn)/glutamyl-tRNA(Gln) amidotransferase subunit B: gatB (LQ356_03580).
- L-Cysteine => L-Cysteinyl-tRNA(Cys). ATP + L-Cysteine + tRNA(Cys) <=> AMP + Diphosphate + L-Cysteinyl-tRNA(Cys) (R03650, EC 6.1.1.16). Catalysed by cysteinyl-tRNA synthetase: cysS (LQ356_01230).
- L-Glutamate => L-Glutamyl-tRNA(Gln). ATP + L-Glutamate + tRNA(Gln) <=> AMP + Diphosphate + L-Glutamyl-tRNA(Gln) (R03651, EC 6.1.1.24). Catalysed by nondiscriminating glutamyl-tRNA synthetase: gltX (LQ356_00975).
- Glutaminyl-tRNA => L-Glutamyl-tRNA(Gln). Glutaminyl-tRNA + L-Glutamate + Orthophosphate + ADP <=> L-Glutamyl-tRNA(Gln) + L-Glutamine + ATP + H2O (R03905, EC 6.3.5.7). Catalysed by aspartyl-tRNA(Asn)/glutamyl-tRNA(Gln) amidotransferase subunit B: gatB.
- Glycine => Glycyl-tRNA(Gly). ATP + Glycine + tRNA(Gly) <=> AMP + Diphosphate + Glycyl-tRNA(Gly) (R03654, EC 6.1.1.14). Catalysed by glycyl-tRNA synthetase: LQ356_02720.
- L-Histidine => L-Histidyl-tRNA(His). ATP + L-Histidine + tRNA(His) <=> AMP + Diphosphate + L-Histidyl-tRNA(His) (R03655, EC 6.1.1.21). Catalysed by histidyl-tRNA synthetase: hisS (LQ356_02670).
- L-Isoleucine => L-Isoleucyl-tRNA(Ile). ATP + L-Isoleucine + tRNA(Ile) <=> AMP + Diphosphate + L-Isoleucyl-tRNA(Ile) (R03656, EC 6.1.1.5). Catalysed by isoleucyl-tRNA synthetase: ileS (LQ356_02965).
- L-Leucine => L-Leucyl-tRNA. ATP + L-Leucine + tRNA(Leu) <=> AMP + Diphosphate + L-Leucyl-tRNA (R03657, EC 6.1.1.4). Catalysed by leucyl-tRNA synthetase: leuS (LQ356_02300).
- L-Lysine => L-Lysyl-tRNA. ATP + L-Lysine + tRNA(Lys) <=> AMP + Diphosphate + L-Lysyl-tRNA (R03658, EC 6.1.1.6). Catalysed by lysyl-tRNA synthetase, class II: lysS (LQ356_01400).
- L-Methionine => L-Methionyl-tRNA. ATP + L-Methionine + tRNA(Met) <=> AMP + Diphosphate + L-Methionyl-tRNA (R03659, EC 6.1.1.10). Catalysed by methionyl-tRNA synthetase: metG (LQ356_02860).
- L-Methionyl-tRNA + 10-Formyltetrahydrofolate <=> Tetrahydrofolate + N-Formylmethionyl-tRNA (R03940, EC 2.1.2.9). Catalysed by methionyl-tRNA formyltransferase: fmt (LQ356_01020).
- L-Phenylalanine => L-Phenylalanyl-tRNA(Phe). ATP + L-Phenylalanine + tRNA(Phe) <=> AMP + Diphosphate + L-Phenylalanyl-tRNA(Phe) (R03660, EC 6.1.1.20). Catalysed by phenylalanyl-tRNA synthetase alpha chain: pheS (LQ356_01850).
- L-Proline => L-Prolyl-tRNA(Pro). ATP + L-Proline + tRNA(Pro) <=> AMP + Diphosphate + L-Prolyl-tRNA(Pro) (R03661, EC 6.1.1.15). Catalysed by prolyl-tRNA synthetase: proS (LQ356_00060).
- L-Serine => L-Seryl-tRNA(Ser). ATP + L-Serine + tRNA(Ser) <=> AMP + Diphosphate + L-Seryl-tRNA(Ser) (R03662, EC 6.1.1.11). Catalysed by seryl-tRNA synthetase: serS (LQ356_00530).
- L-Threonine => L-Threonyl-tRNA(Thr). ATP + L-Threonine + tRNA(Thr) <=> AMP + Diphosphate + L-Threonyl-tRNA(Thr) (R03663, EC 6.1.1.3). Catalysed by threonyl-tRNA synthetase: thrS (LQ356_00885).
- L-Tryptophan => L-Tryptophanyl-tRNA(Trp). ATP + L-Tryptophan + tRNA(Trp) <=> AMP + Diphosphate + L-Tryptophanyl-tRNA(Trp) (R03664, EC 6.1.1.2). Catalysed by tryptophanyl-tRNA synthetase: trpS (LQ356_00890).
- L-Aspartate => L-Aspartyl-tRNA(Asp). tRNA(Asp) + L-Aspartate + ATP <=> L-Aspartyl-tRNA(Asp) + Diphosphate + AMP (R05577, EC 6.1.1.12). Catalysed by aspartyl-tRNA synthetase: aspS (LQ356_02665).
- L-Glutamate => L-Glutamyl-tRNA(Glu). tRNA(Glu) + L-Glutamate + ATP <=> L-Glutamyl-tRNA(Glu) + Diphosphate + AMP (R05578, EC 6.1.1.24). Catalysed by nondiscriminating glutamyl-tRNA synthetase: gltX.
- L-Serine => L-Seryl-tRNA(Sec). ATP + L-Serine + tRNA(Sec) <=> AMP + Diphosphate + L-Seryl-tRNA(Sec) (R08218, EC 6.1.1.11). Catalysed by seryl-tRNA synthetase: serS.

This pathway is Aminoacyl-tRNA biosynthesis - Metamycoplasma faucium.
KEGG pathway mfau00970
Class: Genetic Information Processing > Translation
